EMBL GEMs Lactobacillus satsumensis DSM 16230 JCM 12392: Reactions with no subsystem
Organism: Lactobacillus satsumensis DSM 16230 JCM 12392
14 reactions and 11 genes.

reaction | equation | compartment | EC | gene rule | PMID
3 hydroxyacyl CoA dehydratase  3 hydroxydodecanoyl CoA | (S)-3-Hydroxydodecanoyl-CoA ⇌ H2O + Trans Dodec 2 enoyl CoA | cytosol | - | - | -
NAD(P)H-flavin oxidoreductase | Reduced FMN + Nicotinamide adenine dinucleotide phosphate → FMN + H+ + Nicotinamide adenine dinucleotide phosphate - reduced | cytosol | 1.5.1.39 | WP_056961515.1 | -
Glutathione peroxidase | Oxidized glutathione + 2 H2O ⇌ 2 Reduced glutathione + Hydrogen peroxide | extracellular space | - | AB3Y88_RS00900 | -
Hydroxymethylglutaryl CoA synthase (ir) | Acetoacetyl-CoA + Acetyl-CoA + H2O → Coenzyme A + H+ + Hydroxymethylglutaryl CoA | cytosol | 2.3.3.10 | WP_054756227.1 | -
Hydroxymethylglutaryl CoA reductase (ir) | 2 H+ + 2 Nicotinamide adenine dinucleotide phosphate - reduced + Hydroxymethylglutaryl CoA → Coenzyme A + 2 Nicotinamide adenine dinucleotide phosphate + R Mevalonate | cytosol | 1.1.1.34 | AB3Y88_RS03790 | -
IMP cyclohydrolase | 5-Formamido-1-(5-phospho-D-ribosyl)imidazole-4-carboxamide → H2O + IMP | cytosol | 3.5.4.10 | WP_056961317.1 | -
Acetohydroxy acid isomeroreductase | (S)-2-Acetolactate + H+ + Nicotinamide adenine dinucleotide phosphate - reduced → (R)-2,3-Dihydroxy-3-methylbutanoate + Nicotinamide adenine dinucleotide phosphate | cytosol | 1.1.1.86 | ilvC | -
Nicotinate phosphoribosyltransferase | Nicotinate D-ribonucleotide + Diphosphate ⇌ H+ + Nicotinate + 5-Phospho-alpha-D-ribose 1-diphosphate | cytosol | - | AB3Y88_RS03390 | -
Phosphoglycerate mutase | 3-Phospho-D-glycerate ⇌ D-Glycerate 2-phosphate | cytosol | 5.4.2.12 | AB3Y88_RS02075 | -
SCYSSL | 2 Reduced glutathione + S-Sulfo-L-cysteine ⇌ L-Cysteine + Oxidized glutathione + H+ + Sulfite | cytosol | - | - | -
Biomass reaction | 0.000215957 10-Formyltetrahydrofolate + 0.497466 L-Alanine + 0.000215957 S-Adenosyl-L-methionine + 0.286451 L-Arginine + 0.233442 L-Asparagine + 0.233442 L-Aspartate + 52.4155 ATP + 0.00504062 Calcium + 0.00504062 Chloride + 0.000557809 Coenzyme A + 9.68419e-05 Co2+ + 0.129292 CTP + 0.000686609 Cu2+ + 0.0886878 L-Cysteine + 0.0253397 DATP + 0.0261638 DCTP + 0.0261638 DGTP + 0.0253397 DTTP + 0.000215957 Flavin adenine dinucleotide oxidized + 0.00650293 Fe2+ + 0.00756142 Fe3+ + 0.254849 L-Glutamine + 0.254849 L-Glutamate + 0.59329 Glycine + 0.208303 GTP + 47.0666 H2O + 0.0917461 L-Histidine + 0.281354 L-Isoleucine + 0.189029 Potassium + 0.436303 L-Leucine + 0.332324 L-Lysine + 0.148832 L-Methionine + 0.00840103 Magnesium + 0.000215957 5,10-Methylenetetrahydrofolate + 0.000669178 Mn2+ + 9.68419e-05 Menaquinol 8 + 0.00177318 Nicotinamide adenine dinucleotide + 0.000432883 Nicotinamide adenine dinucleotide phosphate + 0.179414 L-Phenylalanine + 0.214074 L-Proline + 0.000215957 Pyridoxal 5'-phosphate + 0.000215957 Riboflavin + 0.208977 L-Serine + 0.004201 Sulfate + 0.000215957 5,6,7,8-Tetrahydrofolate + 0.000215957 Thiamine diphosphate + 0.245675 L-Threonine + 0.0550478 L-Tryptophan + 0.133541 L-Tyrosine + 0.0968419 Undecaprenyl-diphospho-N-acetylmuramoyl-(N-acetylglucosamine)-L-ala-D-glu-meso-2,6-diaminopimeloyl-D-ala-D-ala + 0.139553 UTP + 0.409798 L-Valine + 0.000330231 Zinc → 52.2462 ADP + 52.2462 H+ + 52.242 Phosphate + 0.749462 Diphosphate | cytosol | - | - | -
Cystathionine g lyase | H2O + L Cystathionine → 2-Oxobutanoate + L-Cysteine + Ammonium | cytosol | - | WP_056960280.1 | -
Cystathionine b lyase | H2O + L Cystathionine → L-Homocysteine + Ammonium + Pyruvate | cytosol | - | AB3Y88_RS08480 | -
Cystathionine b synthase | L-Homocysteine + L-Serine → H2O + L Cystathionine | cytosol | - | WP_056960278.1 | -

Genes: WP_056960280.1, AB3Y88_RS08480, WP_056960278.1, WP_056961515.1, AB3Y88_RS00900, AB3Y88_RS03790, WP_054756227.1, WP_056961317.1, ilvC, AB3Y88_RS03390, AB3Y88_RS02075